MapMan bin: Protein homeostasis > ubiquitin-proteasome system > ubiquitin-fold protein conjugation > ubiquitin conjugation (ubiquitylation) > ubiquitin-ligase E3 activities > RING-domain E3 ligase activities > RING-C2-class E3 ligase
Species: Fragaria vesca
Database: MapMan bin assignment (PLAZA 5.0)
Identifier: 19.2.2.1.4.3.1
Parent bin: Protein homeostasis > ubiquitin-proteasome system > ubiquitin-fold protein conjugation > ubiquitin conjugation (ubiquitylation) > ubiquitin-ligase E3 activities > RING-domain E3 ligase activities

Genes assigned to this bin (2):
- FvH4_6g49800
- FvH4_5g16220
